A KEGG organism pathway
Organism: Thiobacillus sedimenti (Prokaryotes > Bacteria > Betaproteobacteria > Thiobacillus)
The steps and any description are KEGG's general ones. This genome's genes are matched to them by orthology.
Only part of this genome's gene assignments is listed here.

Reaction sequence 1 (genes listed for only part of it)
Step 1: Phosphoenolpyruvate + D-Erythrose 4-phosphate => 2-Dehydro-3-deoxy-D-arabino-heptonate 7-phosphate. Reaction R01826.
Step 2: 2-Dehydro-3-deoxy-D-arabino-heptonate 7-phosphate => 3-Dehydroquinate. 2-Dehydro-3-deoxy-D-arabino-heptonate 7-phosphate <=> 3-Dehydroquinate + Orthophosphate (R03083, EC 4.2.3.4). Catalysed by 3-dehydroquinate synthase: aroB (VA613_01890).
Step 3: 3-Dehydroquinate <=> 3-Dehydroshikimate. 3-Dehydroquinate <=> 3-Dehydroshikimate + H2O (R03084, EC 4.2.1.10). Catalysed by 3-dehydroquinate dehydratase II: aroQ (VA613_01095).
Step 4: 3-Dehydroshikimate <=> Shikimate. Shikimate + NADP+ <=> 3-Dehydroshikimate + NADPH + H+ (R02413, EC 1.1.1.25). Catalysed by shikimate dehydrogenase: aroE (VA613_13360).
Step 5: Shikimate => Shikimate 3-phosphate. Reaction R02412.
Step 6: Shikimate 3-phosphate <=> 5-O-(1-Carboxyvinyl)-3-phosphoshikimate. Phosphoenolpyruvate + Shikimate 3-phosphate <=> Orthophosphate + 5-O-(1-Carboxyvinyl)-3-phosphoshikimate (R03460, EC 2.5.1.19). Catalysed by 3-phosphoshikimate 1-carboxyvinyltransferase: aroA (VA613_04835).
Step 7: 5-O-(1-Carboxyvinyl)-3-phosphoshikimate => Chorismate. 5-O-(1-Carboxyvinyl)-3-phosphoshikimate <=> Chorismate + Orthophosphate (R01714, EC 4.2.3.5). Catalysed by chorismate synthase: aroC (VA613_03655).

Reaction sequence 2 (genes listed for only part of it)
Step 1: Chorismate => Anthranilate. Chorismate + Ammonia <=> Anthranilate + Pyruvate + H2O (R00985, EC 4.1.3.27). Catalysed by anthranilate synthase component I: trpE (VA613_12175). Alternatively: Chorismate + L-Glutamine <=> Anthranilate + Pyruvate + L-Glutamate (R00986, EC 4.1.3.27). Catalysed by anthranilate synthase component I: trpE.
Step 2: Anthranilate <=> N-(5-Phospho-D-ribosyl)anthranilate. Reaction R01073.
Step 3: N-(5-Phospho-D-ribosyl)anthranilate <=> 1-(2-Carboxyphenylamino)-1-deoxy-D-ribulose 5-phosphate. Reaction R03509.
Step 4: 1-(2-Carboxyphenylamino)-1-deoxy-D-ribulose 5-phosphate <=> Indoleglycerol phosphate. 1-(2-Carboxyphenylamino)-1-deoxy-D-ribulose 5-phosphate <=> Indoleglycerol phosphate + CO2 + H2O (R03508, EC 4.1.1.48). Catalysed by indole-3-glycerol phosphate synthase: trpC (VA613_12120).
Step 5: Indoleglycerol phosphate <=> L-Tryptophan. L-Serine + Indoleglycerol phosphate <=> L-Tryptophan + D-Glyceraldehyde 3-phosphate + H2O (R02722, EC 4.2.1.20). Catalysed by tryptophan synthase alpha chain: trpA (VA613_10535).

Further reactions
  Chorismate <=> Prephenate (R01715, EC 5.4.99.5). Catalysed by chorismate mutase / prephenate dehydratase: pheA (VA613_04820).
  Prephenate => Phenylpyruvate. Prephenate <=> Phenylpyruvate + H2O + CO2 (R01373, EC 4.2.1.51). Catalysed by chorismate mutase / prephenate dehydratase: pheA.
  Phenylpyruvate <=> L-Phenylalanine. L-Phenylalanine + 2-Oxoglutarate <=> Phenylpyruvate + L-Glutamate (R00694, EC 2.6.1.9). Catalysed by histidinol-phosphate aminotransferase: hisC (VA613_04825), hisC (VA613_08660).
  3-(4-Hydroxyphenyl)pyruvate <=> L-Tyrosine. L-Tyrosine + 2-Oxoglutarate <=> 3-(4-Hydroxyphenyl)pyruvate + L-Glutamate (R00734, EC 2.6.1.9). Catalysed by histidinol-phosphate aminotransferase: hisC.
  L-Arogenate => L-Phenylalanine. L-Arogenate <=> L-Phenylalanine + H2O + CO2 (R00691, EC 4.2.1.51). Catalysed by chorismate mutase / prephenate dehydratase: pheA.
  Indoleglycerol phosphate <=> Indole. Indoleglycerol phosphate <=> Indole + D-Glyceraldehyde 3-phosphate (R02340, EC 4.2.1.20). Catalysed by tryptophan synthase alpha chain: trpA.
  Indole => L-Tryptophan. L-Serine + Indole <=> L-Tryptophan + H2O (R00674, EC 4.2.1.20). Catalysed by tryptophan synthase alpha chain: trpA.

This pathway is Phenylalanine, tyrosine and tryptophan biosynthesis - Thiobacillus sedimenti.
KEGG pathway tsw00400
Class: Metabolism > Amino acid metabolism

Modules complete in this genome
  Shikimate pathway, phosphoenolpyruvate + erythrose-4P => chorismate (M00022)
  Tryptophan biosynthesis, chorismate => tryptophan (M00023)
